Streptococcus pneumoniae Hu17
=============================

Carbohydrate-active enzymes of this genome, by CAZy family (locus or protein name [GenBank protein]).
Taxonomy ID: 1313
Lineage: cellular organisms; Bacteria; Bacillati; Bacillota; Bacilli; Lactobacillales; Streptococcaceae; Streptococcus
Glycoside Hydrolases (GH) in 42 proteins; GlycosylTransferases (GT) in 36 proteins; Polysaccharide Lyases (PL) in 2 proteins; Carbohydrate Esterases (CE) in 3 proteins; Carbohydrate-Binding Modules (CBM) in 18 proteins

GH1 (6): SPNHU17_00539 (Lacg1) [ARD34150.1]; SPNHU17_00633 [ARD34240.1]; SPNHU17_01231 (Lacg2) [ARD34814.1]; SPNHU17_02052 [ARD35592.1]; SPNHU17_00790 (fragment) [ARD34390.1]; SPNHU17_00338 [ARD33954.1]
GH2+CBM71+CBM71 (1): SPNHU17_00698 [ARD34300.1]
GH13 (4): SPNHU17_00410 [ARD34024.1]; SPNHU17_01933 [ARD35477.1]; SPNHU17_01434 [ARD35004.1]; SPNHU17_01923 (TreC) [ARD35467.1]
GH20 (1): SPNHU17_02198 [ARD35724.1]
GH20+GH20 (1): SPNHU17_00109 [ARD33735.1]
GH23 (2): SPNHU17_01337 [ARD34914.1]; SPNHU17_01070 [ARD34658.1]
GH25 (2): SPNHU17_01029 [ARD34621.1]; SPNHU17_01611 [ARD35170.1]
GH29 (1): SPNHU17_02204 [ARD35729.1]
GH31 (1): SPNHU17_00383 [ARD33997.1]
GH32 (2): SPNHU17_01753 [ARD35307.1]; SPNHU17_01829 [ARD35374.1]
GH35 (1): SPNHU17_00111 [ARD33737.1]
GH36 (1): SPNHU17_01937 [ARD35481.1]
GH38 (1): SPNHU17_02201 [ARD35726.1]
GH73 (1): SPNHU17_01009 [ARD34601.1]
GH77 (1): SPNHU17_02157 (MalQ) [ARD35692.1]
GH85+CBM32 (1): SPNHU17_00558 [ARD34167.1]
GH88 (1): SPNHU17_00392 [ARD34006.1]
GH92 (1): SPNHU17_02203 [ARD35728.1]
GH95 (1): SPNHU17_02221 [ARD35745.1]
GH98+CBM47+CBM47+CBM47 (1): SPNHU17_02220 [ARD35744.1]
GH101+CBM32 (1): SPNHU17_00432 [ARD34045.1]
GH125 (1): SPNHU17_02202 [ARD35727.1]
GH185 (1): SPNHU17_00537 [ARD34148.1]
GT2 (10): SPNHU17_00200 [ARD33820.1]; SPNHU17_00419 [ARD34033.1]; SPNHU17_00129 (fragment) [ARD33755.1]; SPNHU17_01798 [ARD35350.1]; SPNHU17_00128 (fragment) [ARD33754.1]; SPNHU17_01637 [ARD35196.1]; SPNHU17_00149 [ARD33772.1]; SPNHU17_01801 (fragment) [ARD35353.1]; SPNHU17_01794 (fragment) [ARD35347.1]; SPNHU17_01418 [ARD34988.1]
GT2+GT8 (1): SPNHU17_01804 (fragment) [ARD35355.1]
GT4 (4): SPNHU17_01103 [ARD34690.1]; SPNHU17_01104 [ARD34691.1]; SPNHU17_01419 [ARD34989.1]; SPNHU17_01788 [ARD35341.1]
GT5 (1): SPNHU17_01150 [ARD34736.1]
GT8 (6): SPNHU17_01787 [ARD35340.1]; SPNHU17_01802 (fragment) [ARD35354.1]; SPNHU17_01796 [ARD35348.1]; SPNHU17_00499 (fragment) [ARD34112.1]; SPNHU17_00500 (fragment) [ARD34113.1]; SPNHU17_01797 [ARD35349.1]
GT8+GT101 (1): SPNHU17_01799 [ARD35351.1]
GT26 (1): SPNHU17_00417 [ARD34031.1]
GT28 (1): SPNHU17_00741 [ARD34342.1]
GT35 (1): SPNHU17_02156 [ARD35691.1]
GT51 (3): SPNHU17_00433 [ARD34046.1]; SPNHU17_02044 [ARD35584.1]; SPNHU17_02148 [ARD35684.1]
GT113 (1): SPNHU17_01800 [ARD35352.1]
GT119 (2): SPNHU17_01095 [ARD34683.1]; SPNHU17_00857 [ARD34455.1]
GT121 (1): SPNHU17_01932 [ARD35476.1]
GT131 (1): SPNHU17_00420 [ARD34034.1]
PL12 (1): SPNHU17_00397 [ARD34011.1]
CE4 (1): SPNHU17_01519 [ARD35085.1]
CE7 (1): SPNHU17_01721 [ARD35275.1]
CE9 (1): SPNHU17_02090 (NagA) [ARD35628.1]
CBM34+GH13 (2): SPNHU17_01088 [ARD34676.1]; SPNHU17_01204 [ARD34787.1]
CBM40+GH33 (1): neuraminidase [ARD35273.1]
CBM40+GH33+GH33 (2): SPNHU17_01713 [ARD35268.1]; SPNHU17_01392 [ARD34965.1]
CBM41+CBM41+CBM48+GH13 (1): SPNHU17_00342 [ARD33958.1]
CBM41+CBM48+GH13 (1): SPNHU17_01144 (PulA) [ARD34730.1]
CBM47 (1): SPNHU17_00880 (fragment) [ARD34476.1]
CBM48+GH13 (1): SPNHU17_01147 (GlgB) [ARD34733.1]
CBM50 (2): SPNHU17_00155 [ARD33778.1]; SPNHU17_02098 [ARD35636.1]
CBM70+PL8 (1): SPNHU17_00385 [ARD33999.1]